Organism: Brassica oleracea
Source: MapMan bin assignment (PLAZA 5.0)

Genes assigned to this bin (2):
- BolC5t34397H
- BolC3t16702H

MapMan bin: Coenzyme metabolism > iron-sulfur cluster assembly machinery > plastidial SUF system > assembly phase > SUF-BCD scaffold complex > component SUF-C
Identifier: 7.11.1.1.1.2
Parent bin: Coenzyme metabolism > iron-sulfur cluster assembly machinery > plastidial SUF system > assembly phase > SUF-BCD scaffold complex
